L-phenylalanine degradation in Dendrobium catenatum

Class: Amino-acid degradation. Proteins placed by automatic annotation (unreviewed entries).

Sub-pathway: acetoacetate and fumarate from L-phenylalanine
Step 4 of 6: homogentisate 1,2-dioxygenase (EC 1.13.11.5). Genes: HGO (MA16_Dca005741, A0A2I0WX30)
  homogentisate + O2 = 4-maleylacetoacetate + H(+) [RHEA:15449]
Step 6 of 6: fumarylacetoacetase (EC 3.7.1.2). Genes: MA16_Dca007181 (A0A2I0W436)
  4-fumarylacetoacetate + H2O = acetoacetate + fumarate + H(+) [RHEA:10244]
